Pentose and glucuronate interconversion in Hymenobacter lapidiphilus

Class: Carbohydrate metabolism. Proteins placed by automatic annotation (unreviewed entries).

Member: mannonate dehydratase (EC 4.2.1.8). Genes: uxuA (HW554_11605, A0A7Y7U6K2)
  D-mannonate = 2-dehydro-3-deoxy-D-gluconate + H2O [RHEA:20097]
Member: glucuronate isomerase (EC 5.3.1.12). Genes: uxaC (HW554_11580, A0A7Y7PPW6)
  aldehydo-D-galacturonate = keto-D-tagaturonate [RHEA:27702]
  D-glucuronate = D-fructuronate [RHEA:13049]
